A KEGG organism pathway
Organism: Candidatus Electrothrix laxa (Prokaryotes > Bacteria > Thermodesulfobacteriota > Electrothrix)
Genes are placed on KEGG's reference pathway by orthology. The organism may not use every step.
Only part of this genome's gene assignments is listed here.

Reactions
  5-Phospho-alpha-D-ribose 1-diphosphate <=> 1-(5-Phospho-D-ribosyl)-ATP. 1-(5-Phospho-D-ribosyl)-ATP + Diphosphate <=> ATP + 5-Phospho-alpha-D-ribose 1-diphosphate (R01071, EC 2.4.2.17). Catalysed by ATP phosphoribosyltransferase: hisG (KKHLCK_08585).
  N-(5'-Phospho-D-1'-ribulosylformimino)-5-amino-1-(5''-phospho-D-ribosyl)-4-imidazolecarboxamide => D-erythro-1-(Imidazol-4-yl)glycerol 3-phosphate. N-(5'-Phospho-D-1'-ribulosylformimino)-5-amino-1-(5''-phospho-D-ribosyl)-4-imidazolecarboxamide + L-Glutamine <=> D-erythro-1-(Imidazol-4-yl)glycerol 3-phosphate + 1-(5'-Phosphoribosyl)-5-amino-4-imidazolecarboxamide + L-Glutamate (R04558, EC 4.3.2.10). Catalysed by imidazole glycerol-phosphate synthase subunit HisF: hisH (KKHLCK_11780).
  D-erythro-1-(Imidazol-4-yl)glycerol 3-phosphate => 3-(Imidazol-4-yl)-2-oxopropyl phosphate. D-erythro-1-(Imidazol-4-yl)glycerol 3-phosphate <=> 3-(Imidazol-4-yl)-2-oxopropyl phosphate + H2O (R03457, EC 4.2.1.19). Catalysed by imidazoleglycerol-phosphate dehydratase: hisB (KKHLCK_14525).
  3-(Imidazol-4-yl)-2-oxopropyl phosphate <=> L-Histidinol phosphate. L-Histidinol phosphate + 2-Oxoglutarate <=> 3-(Imidazol-4-yl)-2-oxopropyl phosphate + L-Glutamate (R03243, EC 2.6.1.9). Catalysed by histidinol-phosphate aminotransferase: hisC (KKHLCK_11185).

Name of this pathway: Histidine metabolism - Candidatus Electrothrix laxa
KEGG pathway elax00340
Class: Metabolism > Amino acid metabolism
